Organism: Thermocrinis ruber. Proteins placed by automatic annotation (unreviewed entries).

Sub-pathway: L-valine from pyruvate
Step 1 of 4: acetolactate synthase (EC 2.2.1.6). Genes: THERU_02845 (W0DFY8), THERU_03265 (W0DG51)
  2 pyruvate + H(+) = (2S)-2-acetolactate + CO2 [RHEA:25249]
Step 2 of 4: ketol-acid reductoisomerase (NADP(+)) (EC 1.1.1.86); ketol-acid reductoisomerase [NAD(P)(+)] (EC 1.1.1.383). Genes: ilvC (THERU_03030, W0DBE0)
  (2R)-2,3-dihydroxy-3-methylbutanoate + NADP(+) = (2S)-2-acetolactate + NADPH + H(+) [RHEA:22068]
  (2R,3R)-2,3-dihydroxy-3-methylpentanoate + NADP(+) = (S)-2-ethyl-2-hydroxy-3-oxobutanoate + NADPH + H(+) [RHEA:13493]
Step 3 of 4: dihydroxy-acid dehydratase (EC 4.2.1.9). Genes: ilvD (THERU_01875, W0DAU0)
  (2R,3R)-2,3-dihydroxy-3-methylpentanoate = (S)-3-methyl-2-oxopentanoate + H2O [RHEA:27694]
  (2R)-2,3-dihydroxy-3-methylbutanoate = 3-methyl-2-oxobutanoate + H2O [RHEA:24809]
Step 4 of 4: branched-chain-amino-acid transaminase (EC 2.6.1.42). Genes: ilvE (THERU_07815, W0DI94)
  L-valine + 2-oxoglutarate = 3-methyl-2-oxobutanoate + L-glutamate [RHEA:24813]
  L-isoleucine + 2-oxoglutarate = (S)-3-methyl-2-oxopentanoate + L-glutamate [RHEA:24801]
  L-leucine + 2-oxoglutarate = 4-methyl-2-oxopentanoate + L-glutamate [RHEA:18321]

Pathway: L-valine biosynthesis (amino-acid biosynthesis) in Thermocrinis ruber.
